NADP biosynthesis

Organism: Arabidopsis halleri
Source: AhalleriCyc enzyme list, placed on PMN pathways by enzyme name (computationally predicted pathway/genome database)

Identifier: PWY-8148
Pathway class: NAD Metabolism
Linked pathways: NAD+ -> NAD Biosynthesis
Evidence in the reference record: experimental

Reaction steps:
1. NAD+ + ATP => H+ + NADP+ + ADP (EC 2.7.1, 2.7.1.23; NAD-KIN-RXN)
   enzyme: NAD kinase, encoded by Ah2G31000, Ah1G25160, Ah3G25670

Genes (3): Ah2G31000, Ah1G25160, Ah3G25670
